Alanine and Aspartate Metabolism in Gillisia limnaea DSM 15749
Subsystem of EMBL GEMs Gillisia limnaea DSM 15749, a genome-scale metabolic model of Gillisia limnaea DSM 15749. It holds 7 reactions and 11 genes.
The model file names no subsystems; reactions are grouped by the subsystem or pathway that their identifiers have in BiGG, VMH, KEGG or MetaCyc, so a group may be only a fragment of its pathway.

- L-Alanine ⇌ D-Alanine in the cytosol. Alanine racemase (EC 5.1.1.1), encoded by WP_006988982.1.
- 2-Oxoglutarate + L-Alanine ⇌ L-Glutamate + Pyruvate in the cytosol. L-alanine transaminase (EC 2.6.1.2), encoded by WP_006989730.1.
- 2-Oxoglutarate + L-Aspartate ⇌ L-Glutamate + Oxaloacetate in the cytosol. Aspartate transaminase (EC 2.6.1.1), encoded by WP_006988134.1 or WP_006988312.1 or WP_006988831.1 or WP_006989730.1.
- L-Asparagine + H2O → L-Aspartate + Ammonium in the periplasm. L-asparaginase (EC 3.5.1.38), encoded by WP_006989365.1.
- L-Asparagine + H2O → L-Aspartate + Ammonium in the cytosol. L-asparaginase (EC 3.5.1.38), encoded by WP_006989365.1 or WP_006989562.1.
- L-Aspartate + ATP + L-Glutamine + H2O → AMP + L-Asparagine + L-Glutamate + H+ + Diphosphate in the cytosol. Asparagine synthase (glutamine-hydrolysing) (EC 6.3.5.4), encoded by WP_006989326.1 or WP_006989968.1 or WP_040506902.1.
- L-Aspartate + H2O + O2 → Hydrogen peroxide + Ammonium + Oxaloacetate in the cytosol. L-aspartate oxidase (EC 1.4.3.2), encoded by WP_006989520.1.

Genes: WP_006988982.1, WP_006989730.1, WP_006989365.1, WP_006989562.1, WP_006989326.1, WP_006989968.1, WP_040506902.1, WP_006989520.1, WP_006988134.1, WP_006988312.1, WP_006988831.1